Protein lipoylation via endogenous pathway in Mycolicibacterium vanbaalenii PYR-1

Class: Protein modification. Proteins placed by automatic annotation (unreviewed entries).

Sub-pathway: protein N(6)-(lipoyl)lysine from octanoyl-[acyl-carrier-protein]
Step 2 of 2: lipoyl synthase (EC 2.8.1.8). Genes: lipA (Mvan_0914, A1T3K2), lipA (Mvan_3582, A1TB26)
  [[Fe-S] cluster scaffold protein carrying a second [4Fe-4S](2+) cluster] + N(6)-octanoyl-L-lysyl-[protein] + 2 oxidized [2Fe-2S]-[ferredoxin] + 2 S-adenosyl-L-methionine + 4 H(+) = [[Fe-S] cluster scaffold protein] + N(6)-[(R)-dihydrolipoyl]-L-lysyl-[protein] + 4 Fe(3+) + 2 hydrogen sulfide + 2 5'-deoxyadenosine + 2 L-methionine + 2 reduced [2Fe-2S]-[ferredoxin] [RHEA:16585]
